Phosphatidylethanolamine biosynthesis in Legionella bozemanae

Class: Phospholipid metabolism. Proteins placed by automatic annotation (unreviewed entries).

Sub-pathway: phosphatidylethanolamine from CDP-diacylglycerol
Step 2 of 2: phosphatidylserine decarboxylase (EC 4.1.1.65). Genes: psd (Lboz_1978, A0A0W0RQJ9)
  a 1,2-diacyl-sn-glycero-3-phospho-L-serine + H(+) = a 1,2-diacyl-sn-glycero-3-phosphoethanolamine + CO2 [RHEA:20828]
